Phytohormone action > signalling peptides > NCRP (non-cysteine-rich-peptide) category > GLV/RGF/CLEL-peptide activity > RGF-precursor polypeptide
Oryza sativa Japonica Group, MapMan bin assignment (MapMan store resource 541)

Identifier: 11.10.1.8.1
Parent bin: Phytohormone action > signalling peptides > NCRP (non-cysteine-rich-peptide) category > GLV/RGF/CLEL-peptide activity

Genes assigned to this bin (4):
LOC4328573, LOC9271328, LOC9271760, LOC_Os04g46850
